Organism: Metabacillus mangrovi. Proteins placed by automatic annotation (unreviewed entries).

Member: N-acetylmuramic acid 6-phosphate etherase (EC 4.2.1.126). Genes: murQ (GKZ89_00755, A0A7X2S120)
  N-acetyl-D-muramate 6-phosphate + H2O = N-acetyl-D-glucosamine 6-phosphate + (R)-lactate [RHEA:26410]

Pathway: N-acetylmuramate degradation (amino-sugar metabolism) in Metabacillus mangrovi.
